Pathway: Nitrogen metabolism - Sediminicola sp. YIK13
KEGG pathway syi00910
Organism: Sediminicola sp. YIK13 (Prokaryotes > Bacteria > Bacteroidota > Sediminicola)
Genes are placed on KEGG's reference pathway by orthology. The organism may not use every step.
Class: Metabolism > Energy metabolism

## Reactions
  Ammonia => L-Glutamine. ATP + L-Glutamate + Ammonia <=> ADP + Orthophosphate + L-Glutamine (R00253, EC 6.3.1.2). Catalysed by glutamine synthetase: SB49_07545, SB49_07550.
  L-Glutamate <=> Ammonia. L-Glutamate + NADP+ + H2O <=> 2-Oxoglutarate + Ammonia + NADPH + H+ (R00248, EC 1.4.1.13, 1.4.1.4). Catalysed by glutamate dehydrogenase (NADP+): SB49_13115; glutamate synthase (NADPH) large chain: SB49_09115; glutamate synthase (NADPH) small chain: gltD (SB49_09120).
  L-Glutamine => L-Glutamate. 2 L-Glutamate + NADP+ <=> L-Glutamine + 2-Oxoglutarate + NADPH + H+ (R00114, EC 1.4.1.13). Catalysed by glutamate synthase (NADPH) large chain: SB49_09115; glutamate synthase (NADPH) small chain: gltD.
  CO2 => HCO3-. HCO3- + H+ <=> CO2 + H2O (R10092, EC 4.2.1.1). Catalysed by carbonic anhydrase: SB49_12920.
  2-Nitropropane => Nitrite. Ethylnitronate + Oxygen + Reduced FMN <=> Acetaldehyde + Nitrite + FMN + H2O (R00025, EC 1.13.12.16). Catalysed by nitronate monooxygenase: SB49_13080.
